Disease: ameloblastoma
Species: Mus musculus
Database: Rat Genome Database disease ontology annotations
Description: A cell type benign neoplasm that has material basis in odontogenic epithelium.
Identifier: DOID:0050894
Synonyms: ameloblastomas
Parent terms: is a cell type benign neoplasm; is a musculoskeletal system benign neoplasm; is a Odontogenic Tumors; is a Glandular and Epithelial Neoplasms
Evidence codes: ISO sequence orthology

Genes annotated directly (2):
- Braf (B-Raf proto-oncogene, serine/threonine kinase): ISO from CTD PMID:24859340
- Smo (smoothened, frizzled class receptor): ISO from CTD PMID:24859340
